Pathway: Human immunodeficiency virus 1 infection - Bubalus bubalis (water buffalo)
KEGG pathway bbub05170
Organism: Bubalus bubalis (water buffalo) (Eukaryotes > Animals > Mammals > Artiodactyla)
Genes are placed on KEGG's reference pathway by orthology. The organism may not use every step.
Class: Human Diseases > Infectious disease: viral

Human immunodeficiency virus type 1 (HIV-1) , the causative agent of AIDS (acquired immunodeficiency syndrome), is a lentivirus belonging to the Retroviridae family. The primary cell surface receptor for HIV-1, the CD4 protein, and the co-receptor for HIV-1, either CCR5 or CXCR4, are found on macrophages and T lymphocytes. At the earliest step, sequential binding of virus envelope (Env) glycoprotein gp120 to CD4 and the co-receptor CCR5 or CXCR4 facilitates HIV-1 entry and has the potential to trigger critical signaling that may favor viral replication. At advanced stages of the disease, HIV-1 infection results in dramatic induction of T-cell (CD4+ T and CD8+ T cell) apoptosis both in infected and uninfected bystander T cells, a hallmark of HIV-1 pathogenesis. On the contrary, macrophages are resistant to the cytopathic effect of HIV-1 and produce virus for longer periods of time.

Interactions and regulation (reference wiring, genes placed by orthology):
* Key: -> activation, -| inhibition, => induced expression, =| repressed expression, --- binding, -+- dissociation, ..> indirect effect, -/- lost interaction, ... state change.
* BTRC group (BTRC, FBXW11, SKP1, CUL1, RBX1, 102410717 [SKP1], 102400980 [CUL1]) -| CD4 (ubiquitination)
* CXCR4 -> GNAI1 group (GNAI1, GNAI3, GNAI2, GNAO1); GNA11/102409250 [GNAQ]; GNB1 group (GNB1, GNB2, GNB3, GNB4, GNB5, GNG2, GNG3, GNG4, GNG5, GNG7, GNG8, GNG10, GNG11, GNG14, GNG12, GNG13, GNGT1, GNGT2, 102402000 [GNG5], 102406523 [GNG5])
* CXCR4 -> TNF (indirect effect)
* GNAI1 group -> PIK3CA group (PIK3CA, PIK3CB, PIK3CD, PIK3R2, PIK3R1, 102395384 [PIK3R1_2_3])
* PIK3CA group -> PTK2; KRAS/NRAS/112587129 [HRAS]
* PIK3CA group -> Phosphatidylinositol-3,4,5-trisphosphate
* Phosphatidylinositol-3,4,5-trisphosphate -> AKT3/AKT1/AKT2
* AKT3/AKT1/AKT2 -| BAD (phosphorylation)
* AKT3/AKT1/AKT2 -> MTOR; NFKB1/RELA (indirect effect)
* MTOR -> RPS6KB1/RPS6KB2 (phosphorylation)
* NFKB1/RELA -> FOS/JUN (indirect effect)
* PTK2 -> PTK2B
* PTK2B --- PXN; CRKL/CRK
* KRAS/NRAS/112587129 [HRAS] -> RAF1
* RAF1 -> MAP2K1/MAP2K2 (phosphorylation)
* MAP2K1/MAP2K2 -> MAPK1/MAPK3 (phosphorylation)
* GNA11/102409250 [GNAQ] -> PLCG1/PLCG2
* PLCG1/PLCG2 -> D-myo-Inositol 1,4,5-trisphosphate; Diacylglycerol
* Diacylglycerol -> PRKCA/PRKCB/PRKCG (indirect effect)
* D-myo-Inositol 1,4,5-trisphosphate -> ITPR1/ITPR2/ITPR3
* GNB1 group -> RAC1/RAC2
* RAC1/RAC2 -> PAK1 group (PAK1, PAK2, PAK3, PAK4, PAK5, PAK6)
* PAK1 group -> LIMK1/LIMK2
* LIMK1/LIMK2 -> CFL1/CFL2
* 123327493 [CCR5] -> GNAI1 group; GNA11/102409250 [GNAQ]; GNB1 group
* 123327493 [CCR5] -> TNF (indirect effect)
* Calcium cation -> CALML4 group (CALML4, CALM1, CALM3, CALML6, CALM2, 102393421 [CALM], 102403292 [CALM], 102405655 [CALM], 102416387 [CALM], 123466194 [CALM]); PRKCA/PRKCB/PRKCG
* CALML4 group --- PPP3CA group (PPP3CA, PPP3CB, PPP3CC, PPP3R2)
* PPP3CA group -> NFATC1 group (NFATC1, NFATC2, NFATC3, NFATC4) (dephosphorylation)
* TLR2 -> MYD88
* MYD88 -> the complex of IRAK1 + IRAK4
* the complex of IRAK1 + IRAK4 -> TRAF6
* TRAF6 -> the complex of MAP3K7 + TAB1 + TAB2
* the complex of MAP3K7 + TAB1 + TAB2 -> CHUK/IKBKB/IKBKG
* the complex of MAP3K7 + TAB1 + TAB2 -> MAPK1/MAPK3; MAPK14/MAPK13/MAPK12; MAPK8/MAPK10/MAPK9 (indirect effect)
* MAPK14/MAPK13/MAPK12 -> FOS/JUN
* FOS/JUN => TNF
* TLR4 -> MYD88
* NFKB1/RELA => 102393701 [IFNA] group (102393701 [IFNA], 102393818 [IFNA], 102402789 [IFNA], 102414434 [IFNA], 102415114 [IFNA], 102416204 [IFNA], 112577736 [IFNA], 112583541 [IFNA], 112583544 [IFNA], 112583545 [IFNA], 112583546 [IFNA], 112583548 [IFNA], 112583867 [IFNA], 112583876 [IFNA], 112583880 [IFNA]); 102402056 [IFNB] group (102402056 [IFNB], 102402367 [IFNB], 102402697 [IFNB], 102408434 [IFNB], 112583883 [IFNB], 112583884 [IFNB], 112583885 [IFNB], 112583886 [IFNB], 123332785 [IFNB], 123465588 [IFNB], 123465589 [IFNB]); TNF
* CGAS -> Cyclic GMP-AMP
* Cyclic GMP-AMP -> STING1
* STING1 -> TBK1
* TBK1 -> IRF3 (phosphorylation)
* IRF3 => 102393701 [IFNA] group; 102402056 [IFNB] group; APOBEC3A/102405577 [APOBEC3]; SAMHD1; 102393893 [TRIM5]
* TNF -> TNFRSF1A
* TNFRSF1A -> the complex of RIPK1 + TRADD + TRAF5; the complex of FADD + TRADD
* the complex of FADD + TRADD -> CASP8
* CASP8 -> CASP3; BID
* BID -> BAX; BAK1
* BAK1 -> 102391189 [CYC]/112581627 [CYC]
* 102391189 [CYC]/112581627 [CYC] -> CASP9
* CASP9 -> CASP3
* BAX -> 102391189 [CYC]/112581627 [CYC]
* the complex of RIPK1 + TRADD + TRAF5 + TRAF2 -> CHUK/IKBKB/IKBKG; MAP2K3/MAP2K6; MAP2K7
* MAP2K7 -> MAPK8/MAPK10/MAPK9 (phosphorylation)
* MAPK8/MAPK10/MAPK9 -> FOS/JUN
* MAP2K3/MAP2K6 -> MAPK14/MAPK13/MAPK12 (phosphorylation)
* FASLG -> FAS
* FAS -> the complex of FADD + TRADD
* BAD -| BCL2
* BCL2 -| BAX; BAK1
* the complex of CUL4B/CUL4A + DDB1 + DCAF1 -> ATM/ATR (indirect effect)
* ATM/ATR -> CHEK1 (phosphorylation)
* CHEK1 -> WEE1/WEE2 (phosphorylation)
* CHEK1 -| CDC25C (phosphorylation)
* CDC25C -> CDK1 (dephosphorylation)
* WEE1/WEE2 -| CDK1 (phosphorylation)
* CD3E group (CD3E, CD3G, CD3D, CD247, 102388997 [TRAV]) -| FASLG (indirect effect)
* the complex of TAP1/TAP2 + TAPBP --- the complex of PDIA3 + CALR/102398705 [CALR]/102399346 [CALR]
* the complex of PDIA3 + CALR/102398705 [CALR]/102399346 [CALR] --- 102390435 [MHC1] group (102390435 [MHC1], 102392615 [MHC1], 102393680 [MHC1], 102394332 [MHC1], 102394968 [MHC1], 102398125 [MHC1], 102402481 [MHC1], 102406719 [MHC1], 102410916 [MHC1], 102412126 [MHC1], 102412769 [MHC1], 102413969 [MHC1])
* 102390435 [MHC1] group --- 112587745 [B2M]/112587746 [B2M]
* 102390435 [MHC1] group ... 102390435 [MHC1] group
* 102390435 [MHC1] group --- AP1B1 group (AP1B1, AP1G1, AP1G2, AP1M1, AP1M2, AP1S1, AP1S2, AP1S3, 123465395 [AP1M], 102399018 [AP1S1_2])
* the complex of ELOB + CUL5 + ELOC/102416077 [ELOC] + RNF7 -> APOBEC3A/102405577 [APOBEC3] (ubiquitination)

Genes:
* PIK3CA (102400519): phosphatidylinositol 4,5-bisphosphate 3-kinase catalytic subunit alpha isoform [K00922; EC 2.7.1.153]
* PIK3CB (102404165): phosphatidylinositol 4,5-bisphosphate 3-kinase catalytic subunit beta isoform isoform X1 [K00922; EC 2.7.1.153]
* PIK3CD (102404610): phosphatidylinositol 4,5-bisphosphate 3-kinase catalytic subunit delta isoform isoform X1 [K00922; EC 2.7.1.153]
* PLCG1 (102400354): 1-phosphatidylinositol 4,5-bisphosphate phosphodiesterase gamma-1 isoform X2 [K01116; EC 3.1.4.11]
* CDK1 (102405957): cyclin-dependent kinase 1 isoform X3 [K02087; EC 2.7.11.22, 2.7.11.23]
* BAD (102414298): bcl2-associated agonist of cell death [K02158]
* BAX (102400076): apoptosis regulator BAX isoform X1 [K02159]
* BCL2 (102402077): apoptosis regulator Bcl-2 isoform X3 [K02161]
* CALML4 (102391725): calmodulin-like protein 4 isoform X1 [K02183]
* 102393421: calmodulin-1-like [K02183]
* CALM1 (102396094): calmodulin-1 isoform X2 [K02183]
* 102403292: calmodulin-1-like [K02183]
* 102405655: calmodulin [K02183]
* CALM3 (102406525): calmodulin-3 [K02183]
* CALML6 (102408582): LOW QUALITY PROTEIN: calmodulin-like protein 6 [K02183]
* CALM2 (102410813): calmodulin-2 [K02183]
* 102416387: calmodulin [K02183]
* 123466194: calmodulin-1-like [K02183]
* CASP3 (102415768): caspase-3 [K02187; EC 3.4.22.56]
* CHEK1 (102398478): serine/threonine-protein kinase Chk1 isoform X1 [K02216; EC 2.7.11.1]
* FADD (102397985): FAS-associated death domain protein [K02373]
* NFKB1 (102403930): nuclear factor NF-kappa-B p105 subunit isoform X2 [K02580]
* 102395384: phosphoinositide-3-kinase regulatory subunit alpha/beta/delta [K02649]
* PIK3R2 (102404517): phosphatidylinositol 3-kinase regulatory subunit beta isoform X1 [K02649]
* PIK3R1 (102415109): phosphatidylinositol 3-kinase regulatory subunit alpha isoform X1 [K02649]
* PRKCA (102415611): protein kinase C alpha type isoform X4 [K02677; EC 2.7.11.13]
* 112587129: GTPase HRas-like [K02833]
* RIPK1 (102399138): receptor-interacting serine/threonine-protein kinase 1 [K02861; EC 2.7.11.1]
* SKP1 (102408224): S-phase kinase-associated protein 1 [K03094]
* 102410717: S-phase kinase-associated protein 1-like [K03094]
* TNF (102392112): tumor necrosis factor isoform X1 [K03156]
* TNFRSF1A (102398200): tumor necrosis factor receptor superfamily member 1A [K03158]
* TRADD (102416185): tumor necrosis factor receptor type 1-associated DEATH domain protein [K03171]
* TRAF2 (102395129): TNF receptor-associated factor 2 isoform X2 [K03173; EC 2.3.2.27]
* TRAF6 (102399580): TNF receptor-associated factor 6 [K03175; EC 2.3.2.27]
* CUL1 (102400493): cullin-1 [K03347]
* 102400980: cullin 1 [K03347]
* BTRC (102402023): F-box\/WD repeat-containing protein 1A isoform X1 [K03362]
* FBXW11 (102408511): F-box\/WD repeat-containing protein 11 isoform X5 [K03362]
* RBX1 (102414522): E3 ubiquitin-protein ligase RBX1 [K03868; EC 2.3.2.32]
* ELOC (102391964): elongin-C [K03872]
* 102416077: elongin-C [K03872]
* ELOB (102415808): elongin-B [K03873]
* 123327493: C-C chemokine receptor type 5 [K04180]
* CXCR4 (102394323): C-X-C chemokine receptor type 4 [K04189]
* GNG14 (102396193): LOW QUALITY PROTEIN: putative guanine nucleotide-binding protein G(I)/G(S)/G(O) subunit gamma-14 [K04347]
* GNG12 (102402691): guanine nucleotide-binding protein G(I)/G(S)/G(O) subunit gamma-12 isoform X1 [K04347]
* PPP3CA (102400064): serine/threonine-protein phosphatase 2B catalytic subunit alpha isoform isoform X1 [K04348; EC 3.1.3.16]
* PPP3CB (102414534): serine/threonine-protein phosphatase 2B catalytic subunit beta isoform isoform X7 [K04348; EC 3.1.3.16]
* PPP3CC (102415631): serine/threonine-protein phosphatase 2B catalytic subunit gamma isoform isoform X1 [K04348; EC 3.1.3.16]
* RAF1 (102412922): RAF proto-oncogene serine/threonine-protein kinase isoform X1 [K04366; EC 2.7.11.1]
* MAP2K1 (102396842): dual specificity mitogen-activated protein kinase kinase 1 isoform X1 [K04368; EC 2.7.12.2]
* MAP2K2 (102401744): dual specificity mitogen-activated protein kinase kinase 2 isoform X1 [K04369; EC 2.7.12.2]
* MAPK1 (102396206): mitogen-activated protein kinase 1 isoform X1 [K04371; EC 2.7.11.24]
* MAPK3 (102403296): mitogen-activated protein kinase 3 [K04371; EC 2.7.11.24]
* FOS (102393791): proto-oncogene C-Fos [K04379]
* FASLG (102404535): tumor necrosis factor ligand superfamily member 6 isoform X1 [K04389]
* FAS (102408756): tumor necrosis factor receptor superfamily member 6 [K04390]
* RAC1 (102392559): ras-related C3 botulinum toxin substrate 1 isoform X1 [K04392]
* CASP8 (102412929): caspase-8 [K04398; EC 3.4.22.61]
* CASP9 (102412012): caspase-9 [K04399; EC 3.4.22.62]
* TAB1 (102395598): TGF-beta-activated kinase 1 and MAP3K7-binding protein 1 isoform X2 [K04403]
* TAB2 (102413796): TGF-beta-activated kinase 1 and MAP3K7-binding protein 2 isoform X1 [K04404]
* PAK1 (102406385): serine/threonine-protein kinase PAK 1 [K04409; EC 2.7.11.1]
* PAK2 (102402670): serine/threonine-protein kinase PAK 2 [K04410; EC 2.7.11.1]
* MAP3K7 (102415113): mitogen-activated protein kinase kinase kinase 7 isoform X4 [K04427; EC 2.7.11.25]
* MAP2K7 (102404881): dual specificity mitogen-activated protein kinase kinase 7 isoform X2 [K04431; EC 2.7.12.2]
* MAP2K3 (102391709): dual specificity mitogen-activated protein kinase kinase 3 isoform X1 [K04432; EC 2.7.12.2]
* MAP2K6 (102403288): dual specificity mitogen-activated protein kinase kinase 6 isoform X1 [K04433; EC 2.7.12.2]
* CRKL (102389483): crk-like protein [K04438]
* CRK (102397411): adapter molecule crk isoform X1 [K04438]
* MAPK8 (102393434): mitogen-activated protein kinase 8 isoform X2 [K04440; EC 2.7.11.24]
* MAPK10 (102396572): mitogen-activated protein kinase 10 isoform X2 [K04440; EC 2.7.11.24]
* MAPK9 (102403452): mitogen-activated protein kinase 9 isoform X5 [K04440; EC 2.7.11.24]
* MAPK14 (102397149): mitogen-activated protein kinase 14 isoform X4 [K04441; EC 2.7.11.24]
* MAPK13 (102397694): mitogen-activated protein kinase 13 isoform X1 [K04441; EC 2.7.11.24]
* MAPK12 (102409665): mitogen-activated protein kinase 12 isoform X3 [K04441; EC 2.7.11.24]
* NFATC1 (102413480): nuclear factor of activated T-cells, cytoplasmic 1 isoform X3 [K04446]
* JUN (102405224): transcription factor AP-1 [K04448]
* AKT3 (102391021): RAC-gamma serine/threonine-protein kinase isoform X4 [K04456; EC 2.7.11.1]
* AKT1 (102397969): RAC-alpha serine/threonine-protein kinase isoform X1 [K04456; EC 2.7.11.1]
* AKT2 (102398761): RAC-beta serine/threonine-protein kinase [K04456; EC 2.7.11.1]
* CHUK (102399613): inhibitor of nuclear factor kappa-B kinase subunit alpha isoform X3 [K04467; EC 2.7.11.10]
* GNAO1 (102394976): guanine nucleotide-binding protein G(o) subunit alpha isoform X2 [K04534]
* GNB1 (102406849): guanine nucleotide-binding protein G(I)/G(S)/G(T) subunit beta-1 [K04536]
* GNB2 (102399170): guanine nucleotide-binding protein G(I)/G(S)/G(T) subunit beta-2 [K04537]
* GNB4 (102399967): guanine nucleotide-binding protein subunit beta-4 [K04538]
* GNB5 (102400794): guanine nucleotide-binding protein subunit beta-5 [K04539]
* GNG3 (102393962): guanine nucleotide-binding protein G(I)/G(S)/G(O) subunit gamma-3 [K04540]
* GNG4 (102405602): guanine nucleotide-binding protein G(I)/G(S)/G(O) subunit gamma-4 isoform X2 [K04541]
* 102402000: guanine nucleotide-binding protein G(I)/G(S)/G(O) subunit gamma-5-like [K04542]
* 102406523: guanine nucleotide-binding protein G(I)/G(S)/G(O) subunit gamma-5-like [K04542]
* GNG5 (102411670): guanine nucleotide-binding protein G(I)/G(S)/G(O) subunit gamma-5 [K04542]
* GNG7 (102410454): guanine nucleotide-binding protein G(I)/G(S)/G(O) subunit gamma-7 [K04543]
* GNG8 (112580329): guanine nucleotide-binding protein G(I)/G(S)/G(O) subunit gamma-8 [K04544]
* GNG10 (102403796): guanine nucleotide-binding protein G(I)/G(S)/G(O) subunit gamma-10 [K04545]
* GNG11 (102401812): guanine nucleotide-binding protein G(I)/G(S)/G(O) subunit gamma-11 [K04546]
* GNG13 (102408374): guanine nucleotide-binding protein G(I)/G(S)/G(O) subunit gamma-13 isoform X1 [K04547]
* GNGT1 (102402143): guanine nucleotide-binding protein G(T) subunit gamma-T1 isoform X1 [K04548]
* GNGT2 (102409522): guanine nucleotide-binding protein G(I)/G(S)/G(O) subunit gamma-T2 [K04549]
* 102411013: bcl-2-like protein 1 [K04570]
* BCL2L1 (102416581): bcl-2-like protein 1 [K04570]
* GNAI1 (102401306): guanine nucleotide-binding protein G(I) subunit alpha-1 [K04630]
* GNAI3 (102409247): guanine nucleotide-binding protein G(I) subunit alpha-3 [K04630]
* GNAI2 (102413668): guanine nucleotide-binding protein G(I) subunit alpha-2 [K04630]
* 102409250: guanine nucleotide-binding protein G(q) subunit alpha [K04634]
* GNA11 (102391819): guanine nucleotide-binding protein subunit alpha-11 [K04635]
* RPS6KB1 (102402840): ribosomal protein S6 kinase beta-1 isoform X4 [K04688; EC 2.7.11.1]
* RPS6KB2 (102413442): ribosomal protein S6 kinase beta-2 [K04688; EC 2.7.11.1]
* BID (102399521): BH3-interacting domain death agonist isoform X1 [K04726]
* ATM (102399207): serine-protein kinase ATM isoform X2 [K04728; EC 2.7.11.1]
* MYD88 (123465262): myeloid differentiation primary response protein MyD88 isoform X1 [K04729]
* IRAK1 (102396505): interleukin-1 receptor-associated kinase 1 isoform X1 [K04730; EC 2.7.11.1]
* IRAK4 (102402933): interleukin-1 receptor-associated kinase 4 isoform X1 [K04733; EC 2.7.11.1]
* NFKBIA (102412626): NF-kappa-B inhibitor alpha [K04734]
* RELA (102397938): transcription factor P65 [K04735]
* ITPR1 (102412452): inositol 1,4,5-trisphosphate receptor type 1 isoform X8 [K04958]
* ITPR2 (102401062): inositol 1,4,5-trisphosphate receptor type 2 isoform X2 [K04959]
* ITPR3 (102409793): inositol 1,4,5-trisphosphate receptor type 3 isoform X1 [K04960]
* TBK1 (102403644): serine/threonine-protein kinase TBK1 isoform X1 [K05410; EC 2.7.11.10]
* IRF3 (102396674): interferon regulatory factor 3 isoform X1 [K05411]
* 102393701: interferon alpha [K05414]
* 102393818: interferon alpha [K05414]
* 102402789: interferon alpha [K05414]
* 102414434: interferon alpha [K05414]
* 102415114: interferon alpha [K05414]
* 102416204: interferon alpha [K05414]
* 112577736: interferon alpha [K05414]
* 112583541: interferon alpha [K05414]
* 112583544: interferon alpha [K05414]
* 112583545: interferon alpha [K05414]
* 112583546: interferon alpha [K05414]
* 112583548: interferon alpha [K05414]
* 112583867: interferon alpha [K05414]
* 112583876: interferon alpha [K05414]
* 112583880: interferon alpha [K05414]
* 102402056: interferon beta [K05415]
* 102402367: interferon beta [K05415]
* 102402697: interferon beta [K05415]
* 102408434: interferon beta [K05415]
* 112583883: interferon beta [K05415]
* 112583884: interferon beta [K05415]
* 112583885: interferon beta [K05415]
* 112583886: interferon beta [K05415]
* 123332785: interferon beta [K05415]
* 123465588: interferon beta [K05415]
* 123465589: interferon beta [K05415]
* TAP1 (102391940): antigen peptide transporter 1 isoform X1 [K05653; EC 7.4.2.14]
* TAP2 (102391047): antigen peptide transporter 2 [K05654; EC 7.4.2.14]
* PTK2 (102389136): focal adhesion kinase 1 isoform X16 [K05725; EC 2.7.10.2]
* PAK3 (102391225): serine/threonine-protein kinase PAK 3 isoform X4 [K05733; EC 2.7.11.1]
* PAK4 (102403192): serine/threonine-protein kinase PAK 4 isoform X1 [K05734; EC 2.7.11.1]
* PAK6 (102416629): serine/threonine-protein kinase PAK 6 [K05735; EC 2.7.11.1]
* PAK5 (102414520): serine/threonine-protein kinase PAK 5 [K05736; EC 2.7.11.1]
* LIMK1 (102391421): LIM domain kinase 1 isoform X1 [K05743; EC 2.7.11.1]
* LIMK2 (102406228): LIM domain kinase 2 isoform X1 [K05744; EC 2.7.11.1]
* PXN (102397491): paxillin isoform X2 [K05760]
* CFL1 (102395516): cofilin-1 [K05765]
* CFL2 (102397941): cofilin-2 [K05765]
* PLCG2 (102396307): 1-phosphatidylinositol 4,5-bisphosphate phosphodiesterase gamma-2 [K05859; EC 3.1.4.11]
* CDC25C (102401152): M-phase inducer phosphatase 3 isoform X1 [K05867; EC 3.1.3.48]
* CCNB1 (102413044): G2/mitotic-specific cyclin-B1 [K05868]
* PTK2B (102411722): protein-tyrosine kinase 2-beta isoform X1 [K05871; EC 2.7.10.2]
* PPP3R2 (102400804): calcineurin subunit B type 2 [K06268]
* CD3D (102390133): T-cell surface glycoprotein CD3 delta chain [K06450]
* CD3E (102390460): T-cell surface glycoprotein CD3 epsilon chain [K06451]
* CD3G (102388922): T-cell surface glycoprotein CD3 gamma chain [K06452]
* CD247 (102411485): T-cell surface glycoprotein CD3 zeta chain precursor [K06453]
* CD4 (102413723): T-cell surface glycoprotein CD4 isoform X1 [K06454]
* WEE1 (102413755): wee1-like protein kinase isoform X1 [K06632; EC 2.7.11.1]
* WEE2 (102416611): wee1-like protein kinase 2 isoform X1 [K06632; EC 2.7.11.1]
* ATR (102411932): serine/threonine-protein kinase ATR isoform X1 [K06640; EC 2.7.11.1]
* 102390435: BOLA class I histocompatibility antigen, alpha chain BL3-6 isoform X1 [K06751]
* 102392615: H-2 class I histocompatibility antigen, Q10 alpha chain isoform X1 [K06751]
* 102393680: BOLA class I histocompatibility antigen, alpha chain BL3-7 [K06751]
* 102394332: BOLA class I histocompatibility antigen, alpha chain BL3-6 [K06751]
* 102394968: BOLA class I histocompatibility antigen, alpha chain BL3-7 isoform X1 [K06751]
* 102398125: BOLA class I histocompatibility antigen, alpha chain BL3-7 isoform X2 [K06751]
* 102402481: BOLA class I histocompatibility antigen, alpha chain BL3-7 isoform X1 [K06751]
* 102406719: LOW QUALITY PROTEIN: BOLA class I histocompatibility antigen, alpha chain BL3-7-like [K06751]
* 102410916: BOLA class I histocompatibility antigen, alpha chain BL3-7 isoform X3 [K06751]
* 102412126: BOLA class I histocompatibility antigen, alpha chain BL3-7-like [K06751]
* 102412769: BOLA class I histocompatibility antigen, alpha chain BL3-7 isoform X3 [K06751]
* 102413969: LOW QUALITY PROTEIN: BOLA class I histocompatibility antigen, alpha chain BL3-7 [K06751]
* MTOR (102407977): serine/threonine-protein kinase mTOR [K07203; EC 2.7.11.1]
* IKBKB (102398886): inhibitor of nuclear factor kappa-B kinase subunit beta isoform X1 [K07209; EC 2.7.11.10]
* IKBKG (102394706): NF-kappa-B essential modulator isoform X6 [K07210]
* GNB3 (102414827): guanine nucleotide-binding protein G(I)/G(S)/G(T) subunit beta-3 [K07825]
* GNG2 (102412203): guanine nucleotide-binding protein G(I)/G(S)/G(O) subunit gamma-2 isoform X2 [K07826]
* KRAS (102392995): GTPase KRas isoform X2 [K07827]
* NRAS (102399487): GTPase NRas isoform X2 [K07828]
* RAC2 (102393591): ras-related C3 botulinum toxin substrate 2 isoform X1 [K07860]
* 112587745: beta-2-microglobulin [K08055]
* 112587746: beta-2-microglobulin [K08055]
* PDIA3 (102408568): protein disulfide-isomerase A3 [K08056; EC 5.3.4.1]
* 102398705: calreticulin [K08057]
* 102399346: calreticulin [K08057]
* CALR (102413610): calreticulin [K08057]
* TAPBP (102399943): TAP binding protein (tapasin) [K08058]
* 102391189: cytochrome c [K08738]
* 112581627: cytochrome c [K08738]
* TRAF5 (102413198): TNF receptor-associated factor 5 [K09849]
* TLR2 (102397791): toll-like receptor 2 isoform X1 [K10159]
* TLR4 (102407022): toll-like receptor 4 precursor [K10160]
* CUL4B (102394730): cullin-4B isoform X2 [K10609]
* CUL4A (102406788): cullin-4A isoform X1 [K10609]
* DDB1 (102415003): DNA damage-binding protein 1 [K10610]
* RNF7 (112577612): RING-box protein 2 [K10611]
* CUL5 (102397493): cullin 5 [K10612]
* 102393893: tripartite motif-containing protein 5 [K10648; EC 2.3.2.27]
* 102388997: T cell receptor alpha chain V region [K10784]
* DCAF1 (102401231): DDB1- and CUL4-associated factor 1 isoform X2 [K11789; EC 2.7.11.1]
* AP1G1 (102408973): AP-1 complex subunit gamma-1 isoform X1 [K12391]
* AP1G2 (102415936): AP-1 complex subunit gamma-like 2 isoform X2 [K12391]
* AP1B1 (102401359): AP-1 complex subunit beta-1 isoform X1 [K12392]
* AP1M1 (102401295): AP-1 complex subunit mu-1 [K12393]
* AP1M2 (102407700): AP-1 complex subunit mu-2 isoform X1 [K12393]
* 123465395: AP-1 complex subunit mu [K12393]
* AP1S1 (102391704): AP-1 complex subunit sigma-1A isoform X1 [K12394]
* AP1S2 (102394665): AP-1 complex subunit sigma-2 isoform X2 [K12394]
* 102399018: AP-1 complex subunit sigma 1/2 [K12394]
* AP1S3 (102395799): AP-1 complex subunit sigma-3 isoform X2 [K12395]
* STING1 (102416177): stimulator of interferon genes protein isoform X1 [K12654]
* BAK1 (102403948): bcl-2 homologous antagonist/killer [K14021]
* NFATC2 (102396612): nuclear factor of activated T-cells, cytoplasmic 2 isoform X5 [K17332]
* NFATC3 (102390438): nuclear factor of activated T-cells, cytoplasmic 3 isoform X1 [K17333]
* NFATC4 (102404650): nuclear factor of activated T-cells, cytoplasmic 4 isoform X1 [K17334]
* CGAS (102415629): cyclic GMP-AMP synthase [K17834; EC 2.7.7.86]
* 102405577: C->U-editing enzyme APOBEC3 [K18750; EC 3.5.4.-]
* APOBEC3A (112584444): C->U-editing enzyme APOBEC3 [K18750; EC 3.5.4.-]
* PRKCB (102407189): protein kinase C beta type isoform X2 [K19662; EC 2.7.11.13]
* PRKCG (102397646): protein kinase C gamma type [K19663; EC 2.7.11.13]
* CCNB2 (102398229): G2/mitotic-specific cyclin-B2 isoform X1 [K21770]
* CCNB3 (102391097): G2/mitotic-specific cyclin-B3 isoform X2 [K21771]
* SAMHD1 (102405584): deoxynucleoside triphosphate triphosphohydrolase SAMHD1 [K22544; EC 3.1.5.-]
* TAPBPL (102402080): tapasin-related protein isoform X1 [K28445]
